Protein homeostasis > ubiquitin-proteasome system > ubiquitin-fold protein conjugation > SUMO conjugation (sumoylation) > SUMO activating E1 heterodimer
Avicennia marina, MapMan bin assignment (PLAZA 5.0)

Identifier: 19.2.2.2.2
Parent bin: Protein homeostasis > ubiquitin-proteasome system > ubiquitin-fold protein conjugation > SUMO conjugation (sumoylation)
Child terms with annotated genes: Protein homeostasis > ubiquitin-proteasome system > ubiquitin-fold protein conjugation > SUMO conjugation (sumoylation) > SUMO activating E1 heterodimer > small component SAE1 (1); Protein homeostasis > ubiquitin-proteasome system > ubiquitin-fold protein conjugation > SUMO conjugation (sumoylation) > SUMO activating E1 heterodimer > large component SAE2 (1)

Protein homeostasis > ubiquitin-proteasome system > ubiquitin-fold protein conjugation > SUMO conjugation (sumoylation) > SUMO activating E1 heterodimer > small component SAE1 (1):
MSTRG.11268

Protein homeostasis > ubiquitin-proteasome system > ubiquitin-fold protein conjugation > SUMO conjugation (sumoylation) > SUMO activating E1 heterodimer > large component SAE2 (1):
MSTRG.16828
